Organism: Roseovarius azorensis. Proteins placed by automatic annotation (unreviewed entries).

Sub-pathway: sn-glycerol 3-phosphate from glycerol
Step 1 of 1: glycerol kinase (EC 2.7.1.30). Genes: glpK (SAMN05443999_103279, A0A1H7MD96)
  glycerol + ATP = sn-glycerol 3-phosphate + ADP + H(+) [RHEA:21644]

Pathway: glycerol degradation via glycerol kinase pathway (polyol metabolism) in Roseovarius azorensis.
